Tetrahydrofolate biosynthesis II

Organism: Helianthus annuus
Source: Plant Reactome R-HAN-1119523; GO: tetrahydrofolate biosynthetic process (GO:0046654)

Inferred computationally, by protein orthology, from the curated rice pathway; names of forms and residue numbers follow that pathway's proteins.

Parent pathway: Cofactor biosyntheses

Steps, following the curated links (steps without a link are placed after those that make their inputs):

Step 1. dihydroneopterin aldolase
Equation: dihydroneopterin => glycolaldehyde + 6-hydroxymethyl-dihydropterin
Takes place in: cytosol
Enzyme or catalyst: Homologues of dihydroneopterin aldolase (LOC_OS08G44210.1), dihydroneopterin aldolase activity (EC 4.1.2.25)
Where:
  dihydroneopterin = 7,8-dihydroneopterin
  Homologues of dihydroneopterin aldolase (LOC_OS08G44210.1) = any of LOC110940628, LOC110898218
Leads to: step 2

Step 2. 2-amino-4-hydroxy-6-hydroxymethyldihydropteridine pyrophosphokinase
Equation: 6-hydroxymethyl-dihydropterin + ATP => 2-amino-4-hydroxy-6-hydroxymethyl-7,8-dihydropteridine diphosphate + AMP
Takes place in: cytosol
Enzyme or catalyst: Homologues of folic acid synthesis protein (LOC_OS07G42632.1), 2-amino-4-hydroxy-6-hydroxymethyldihydropteridine diphosphokinase activity (EC 2.7.6.3)
Where:
  2-amino-4-hydroxy-6-hydroxymethyl-7,8-dihydropteridine diphosphate = (2-amino-4-hydroxy-7,8-dihydropteridin-6-yl)methyl trihydrogen diphosphate
  Homologues of folic acid synthesis protein (LOC_OS07G42632.1) = any of LOC110930934, HanXRQr2_Chr04g0182511, LOC110895339
Leads to: step 3

Step 3. Dihydropteroate synthase
Equation: ABENZ + 2-amino-4-hydroxy-6-hydroxymethyl-7,8-dihydropteridine diphosphate => 7,8-dihydropteroate + PPi
Takes place in: cytosol
Enzyme or catalyst: dihydropteroate synthase, dihydropteroate synthase activity (EC 2.5.1.15)
Where:
  ABENZ = 4-aminobenzoic acid
  7,8-dihydropteroate = 7,8-dihydropteroic acid
  dihydropteroate synthase = any of Homologues of folic acid synthesis protein (LOC_OS07G42632.1), Homologues of vacuolar protein-sorting protein bro1 (LOC_OS10G35250.1)
  Homologues of vacuolar protein-sorting protein bro1 (LOC_OS10G35250.1) = any of LOC110895544, LOC110922173

Step 4. dihydrofolate reductase
Equation: DHF + NADPH + H+ => NADP+ + THF
Takes place in: cytosol
Enzyme or catalyst: LOC110912216, dihydrofolate reductase activity (EC 1.5.1.3)
Where:
  DHF = dihydrofolate(2-)
  THF = (6S)-5,6,7,8-tetrahydrofolate(2-)
Leads to: step 6, step 5
Leads on, in another pathway, to: Glycine hydroxymethyltransferase (in Glycine biosynthesis I); Glycine hydroxymethyltransferase II (in Folate polyglutamylation I)

Step 5. tetrahydrofolate synthase
Equation: ATP + L-Glu + THF => ADP + Pi + THF-L-glutamate
Takes place in: cytosol
Enzyme or catalyst: tetrahydrofolate synthase, tetrahydrofolylpolyglutamate synthase activity (EC 6.3.2.17)
Where:
  L-Glu = L-glutamate(1-)
  THF-L-glutamate = 5,6,7,8-tetrahydrofolyl-L-glutamic acid
  tetrahydrofolate synthase = any of Homologues of folylpolyglutamate synthetase (LOC_OS10G35940.1), LOC110864406
  Homologues of folylpolyglutamate synthetase (LOC_OS10G35940.1) = any of HanXRQr2_Chr08g0333571, HanXRQr2_Chr09g0381751, LOC118491649

Step 6. folylpolyglutamate synthetase
Equation: ATP + a tetrahydrofolate polyglutamate + L-Glu => ADP + Pi + a tetrahydrofolate polyglutamate
Takes place in: cytosol
Enzyme or catalyst: tetrahydrofolate synthase, tetrahydrofolylpolyglutamate synthase activity (EC 6.3.2.17)
Follows, from another pathway: Glycine hydroxymethyltransferase (in Glycine biosynthesis I)

Step 7. an N10-formyl-tetrahydrofolate+ADP+phosphate->a tetrahydrofolate polyglutamate+ATP+formate
Equation: an N10-formyl-tetrahydrofolate + ADP + Pi => a tetrahydrofolate polyglutamate + ATP + HCOOH
Takes place in: cytosol
Enzyme or catalyst: Homologues of formate--tetrahydrofolate ligase (LOC_OS09G27420.1)
Where:
  HCOOH = formate
  Homologues of formate--tetrahydrofolate ligase (LOC_OS09G27420.1) = any of LOC110868471, LOC110890891

Participating genes (14): HanXRQr2_Chr04g0182511, HanXRQr2_Chr08g0333571, HanXRQr2_Chr09g0381751, LOC110864406, LOC110868471, LOC110890891, LOC110895339, LOC110895544, LOC110898218, LOC110912216, LOC110922173, LOC110930934, LOC110940628, LOC118491649